Thiamine biosynthesis in Novosphingobium resinovorum SA1

Genome GCF_001742225.1 (Alphaproteobacteria); 7 of 11 orthologous groups present.

- ThiC, 4-amino-2-methyl-5-hydroxymethylpyrimidine (HMP) synthase ThiC (COG0422; EC 4.1.99.17): BES08_RS09430 (WP_069708177.1, 624 aa)
- ThiD, Hydroxymethylpyrimidine/phosphomethylpyrimidine kinase (COG0351; EC 2.7.1.49;EC 2.7.4.7): BES08_RS13035 (WP_069708553.1, 249 aa)
- ThiS, Sulfur carrier protein ThiS (COG2104): BES08_RS13255 (WP_083274674.1, 70 aa)
- ThiE, Thiamine monophosphate synthase (COG0352; EC 2.5.1.3): BES08_RS02680 (WP_069707646.1, 215 aa), BES08_RS10655 (WP_069708238.1, 186 aa)
- ThiG, Thiazole synthase ThiGH, ThiG subunit (COG2022; EC 2.8.1.10): BES08_RS13260 (WP_069708575.1, 260 aa)
- ThiH, 2-iminoacetate synthase ThiH (COG1060; EC 4.1.99.19): BES08_RS02715 (WP_069707653.1, 772 aa), BES08_RS26705 (WP_069709842.1, 778 aa)
- ThiL, Thiamine monophosphate kinase (COG0611; EC 2.7.4.16): BES08_RS04745 (WP_008829495.1, 319 aa)
Not found in this genome: ThiI (COG0301), ThiM (COG2145), ThiN (COG1564), ThiR (COG1992)
